Organism: Oryza brachyantha
Source: MapMan bin assignment (PLAZA 5.0)

Kinase component (1):
LOC102721939

Kinase co-activator component (1):
- OB02G12160

MapMan bin: DNA damage response > DNA damage sensing and signalling > DNA damage checkpoint activation > ATR-ATRIP DNA damage sensor complex
Identifier: 14.1.3.1
Parent bin: DNA damage response > DNA damage sensing and signalling > DNA damage checkpoint activation
Child terms with annotated genes: DNA damage response > DNA damage sensing and signalling > DNA damage checkpoint activation > ATR-ATRIP DNA damage sensor complex > kinase component ATR (1); DNA damage response > DNA damage sensing and signalling > DNA damage checkpoint activation > ATR-ATRIP DNA damage sensor complex > kinase co-activator component ATRIP (1)
